Nitrate reduction (denitrification) in Rhodoplanes roseus

Class: Nitrogen metabolism. Proteins placed by automatic annotation (unreviewed entries).

Sub-pathway: dinitrogen from nitrate
Step 2 of 4: nitrite reductase (NO-forming) (EC 1.7.2.1). Genes: nirK (CH341_01710, A0A327L719)
  nitric oxide + Fe(III)-[cytochrome c] + H2O = Fe(II)-[cytochrome c] + nitrite + 2 H(+) [RHEA:15233]
Step 4 of 4: nitrous-oxide reductase (EC 1.7.2.4). Genes: nosZ (CH341_24765, A0A327KRN7)
  N2 + 2 Fe(III)-[cytochrome c] + H2O = nitrous oxide + 2 Fe(II)-[cytochrome c] + 2 H(+) [RHEA:43108]
